DTDP-L-rhamnose biosynthesis in Agaricicola taiwanensis

Class: Carbohydrate biosynthesis. Proteins placed by automatic annotation (unreviewed entries).

Member: dTDP-4-dehydrorhamnose 3,5-epimerase (EC 5.1.3.13). Genes: rfbD (GCM10007276_06620, A0A8J2YFW8)
  dTDP-4-dehydro-6-deoxy-alpha-D-glucose = dTDP-4-dehydro-beta-L-rhamnose [RHEA:16969]
Member: dTDP-4-dehydrorhamnose reductase (EC 1.1.1.133). Genes: GCM10007276_16430 (A0A8J2VT17), GCM10007276_02170 (A0A8J2YF66)
  dTDP-beta-L-rhamnose + NADP(+) = dTDP-4-dehydro-beta-L-rhamnose + NADPH + H(+) [RHEA:21796]
